# Atrazine degradation - Paenibacillus azoreducens
KEGG pathway pazr00791
Organism: Paenibacillus azoreducens (Prokaryotes > Bacteria > Bacilli > Paenibacillus)
The steps and any description are KEGG's general ones. This genome's genes are matched to them by orthology.
Only part of this genome's gene assignments is listed here.
Class: Metabolism > Xenobiotics biodegradation and metabolism

## Reactions
* Urea => CO2. Urea + H2O <=> CO2 + 2 Ammonia (R00131, EC 3.5.1.5). Catalysed by urease subunit alpha: ureC (PAJ34TS1_46670).
* Urea => HCO3-. Urea + 2 H2O <=> HCO3- + 2 Ammonia (R13420, EC 3.5.1.5). Catalysed by urease subunit alpha: ureC.
